Thiamine metabolism - Francisella orientalis Toba 04
KEGG pathway fna00730
Organism: Francisella orientalis Toba 04 (Prokaryotes > Bacteria > other Gammaproteobacteria > Francisella)
The steps and any description are KEGG's general ones. This genome's genes are matched to them by orthology.
Class: Metabolism > Metabolism of cofactors and vitamins

## Thiamine salvage pathway, HMP/HET => TMP (module M00899, complete in this genome)
1) 5-(2-Hydroxyethyl)-4-methylthiazole => 4-Methyl-5-(2-phosphooxyethyl)thiazole. ATP + 5-(2-Hydroxyethyl)-4-methylthiazole <=> ADP + 4-Methyl-5-(2-phosphooxyethyl)thiazole (R04448, EC 2.7.1.50). Catalysed by hydroxyethylthiazole kinase: OOM_0364.
2) New starting compound: 4-Amino-5-hydroxymethyl-2-methylpyrimidine => 4-Amino-2-methyl-5-(phosphooxymethyl)pyrimidine. ATP + 4-Amino-5-hydroxymethyl-2-methylpyrimidine <=> ADP + 4-Amino-2-methyl-5-(phosphooxymethyl)pyrimidine (R03471, EC 2.7.1.49). Catalysed by hydroxymethylpyrimidine/phosphomethylpyrimidine kinase: OOM_0366.
3) 4-Amino-2-methyl-5-(phosphooxymethyl)pyrimidine => 4-Amino-5-hydroxymethyl-2-methylpyrimidine diphosphate. ATP + 4-Amino-2-methyl-5-(phosphooxymethyl)pyrimidine <=> ADP + 4-Amino-5-hydroxymethyl-2-methylpyrimidine diphosphate (R04509, EC 2.7.4.7). Catalysed by hydroxymethylpyrimidine/phosphomethylpyrimidine kinase: OOM_0366.
4) 4-Amino-5-hydroxymethyl-2-methylpyrimidine diphosphate + 4-Methyl-5-(2-phosphooxyethyl)thiazole => Thiamin monophosphate. 4-Amino-5-hydroxymethyl-2-methylpyrimidine diphosphate + 4-Methyl-5-(2-phosphooxyethyl)thiazole <=> Diphosphate + Thiamin monophosphate (R03223, EC 2.5.1.3). Catalysed by thiamine-phosphate pyrophosphorylase: OOM_0363.

## Thiamine biosynthesis, archaea, AIR (+ NAD+) => TMP/TPP (module M00896, partly present)
1) Glycine + NAD+ => ADP-5-ethyl-4-methylthiazole-2-carboxylate. Reaction R12026. No gene is listed for this step.
2) ADP-5-ethyl-4-methylthiazole-2-carboxylate => 2-(2-Carboxy-4-methylthiazol-5-yl)ethyl phosphate. Reaction R10711. No gene is listed for this step.
3) New starting compound: Aminoimidazole ribotide => 4-Amino-2-methyl-5-(phosphooxymethyl)pyrimidine. Reaction R03472. No gene is listed for this step.
4) 4-Amino-2-methyl-5-(phosphooxymethyl)pyrimidine => 4-Amino-5-hydroxymethyl-2-methylpyrimidine diphosphate. Reaction R04509 (OOM_0366), as in step 3 of module M00899.
5) 4-Amino-5-hydroxymethyl-2-methylpyrimidine diphosphate + 2-(2-Carboxy-4-methylthiazol-5-yl)ethyl phosphate => Thiamin monophosphate. 4-Amino-5-hydroxymethyl-2-methylpyrimidine diphosphate + 2-(2-Carboxy-4-methylthiazol-5-yl)ethyl phosphate <=> Thiamin monophosphate + Diphosphate + CO2 (R10712, EC 2.5.1.3). Catalysed by thiamine-phosphate pyrophosphorylase: OOM_0363.
6) Thiamin monophosphate => Thiamin diphosphate. ATP + Thiamin monophosphate <=> ADP + Thiamin diphosphate (R00617, EC 2.7.4.16). Catalysed by thiamine-monophosphate kinase: OOM_0365.

## Further reactions
Thiamin monophosphate => Thiamine. Thiamin monophosphate + H2O <=> Thiamine + Orthophosphate (R02135, EC 3.1.3.100). Catalysed by ribosome biogenesis GTPase / thiamine phosphate phosphatase: OOM_1152.
Thiamine => Thiamin diphosphate. ATP + Thiamine <=> AMP + Thiamin diphosphate (R00619, EC 2.7.6.2). Catalysed by thiamine pyrophosphokinase: OOM_1249.
Thiamin diphosphate => Thiamin monophosphate. Thiamin diphosphate + H2O <=> Thiamin monophosphate + Orthophosphate (R00615, EC 3.6.1.-). Catalysed by ribosome biogenesis GTPase / thiamine phosphate phosphatase: OOM_1152.
Thiamin diphosphate => Thiamin triphosphate. Thiamin diphosphate + ADP <=> Thiamin triphosphate + AMP (R11319, EC 2.7.4.3). Catalysed by adenylate kinase: OOM_1721.
Thiamine => 4-Amino-5-hydroxymethyl-2-methylpyrimidine + 5-(2-Hydroxyethyl)-4-methylthiazole. Thiamine + H2O <=> 4-Amino-5-hydroxymethyl-2-methylpyrimidine + 5-(2-Hydroxyethyl)-4-methylthiazole + H+ (R02133, EC 3.5.99.2). Catalysed by thiaminase (transcriptional activator TenA): OOM_0367.
4-Amino-5-aminomethyl-2-methylpyrimidine => 4-Amino-5-hydroxymethyl-2-methylpyrimidine. 4-Amino-5-aminomethyl-2-methylpyrimidine + H2O <=> 4-Amino-5-hydroxymethyl-2-methylpyrimidine + Ammonia (R09993, EC 3.5.99.2). Catalysed by thiaminase (transcriptional activator TenA): OOM_0367.
D-Glyceraldehyde 3-phosphate + Pyruvate => 1-Deoxy-D-xylulose 5-phosphate. Pyruvate + D-Glyceraldehyde 3-phosphate <=> 1-Deoxy-D-xylulose 5-phosphate + CO2 (R05636, EC 2.2.1.7). Catalysed by 1-deoxy-D-xylulose-5-phosphate synthase: OOM_0952.
[Enzyme]-cysteine + L-Cysteine => [Enzyme]-S-sulfanylcysteine. [Enzyme]-cysteine + L-Cysteine <=> [Enzyme]-S-sulfanylcysteine + L-Alanine (R07460, EC 2.8.1.7). Catalysed by cysteine desulfurase: OOM_1577.

## Modules complete in this genome
Thiamine salvage pathway, HMP/HET => TMP (M00899)
